Thiamine diphosphate biosynthesis in Pontixanthobacter rizhaonensis

Class: Cofactor biosynthesis. Proteins placed by automatic annotation (unreviewed entries).

Sub-pathway: thiamine phosphate from 4-amino-2-methyl-5-diphosphomethylpyrimidine and 4-methyl-5-(2-phosphoethyl)-thiazole
Step 1 of 1: thiamine phosphate synthase (EC 2.5.1.3). Genes: thiE (HKD42_03945, A0A848QNS5)
  2-(2-carboxy-4-methylthiazol-5-yl)ethyl phosphate + 4-amino-2-methyl-5-(diphosphooxymethyl)pyrimidine + 2 H(+) = thiamine phosphate + CO2 + diphosphate [RHEA:47848]
  4-methyl-5-(2-phosphooxyethyl)-thiazole + 4-amino-2-methyl-5-(diphosphooxymethyl)pyrimidine + H(+) = thiamine phosphate + diphosphate [RHEA:22328]
  2-[(2R,5Z)-2-carboxy-4-methylthiazol-5(2H)-ylidene]ethyl phosphate + 4-amino-2-methyl-5-(diphosphooxymethyl)pyrimidine + 2 H(+) = thiamine phosphate + CO2 + diphosphate [RHEA:47844]

Sub-pathway: thiamine diphosphate from thiamine phosphate
Step 1 of 1: thiamine-phosphate kinase (EC 2.7.4.16). Genes: thiL (HKD42_02600, A0A848QP98)
  thiamine phosphate + ATP = thiamine diphosphate + ADP [RHEA:15913]

Not placed at a step:
Member: phosphomethylpyrimidine synthase (EC 4.1.99.17). Genes: thiC (HKD42_09010, A0A848QMU5)
  5-amino-1-(5-phospho-beta-D-ribosyl)imidazole + S-adenosyl-L-methionine = 4-amino-2-methyl-5-(phosphooxymethyl)pyrimidine + CO + 5'-deoxyadenosine + formate + L-methionine + 3 H(+) [RHEA:24840]
Member: thiazole synthase (EC 2.8.1.10). Genes: thiS (HKD42_11505, A0A848QPS3)
  [ThiS sulfur-carrier protein]-C-terminal-Gly-aminoethanethioate + 2-iminoacetate + 1-deoxy-D-xylulose 5-phosphate = [ThiS sulfur-carrier protein]-C-terminal Gly-Gly + 2-[(2R,5Z)-2-carboxy-4-methylthiazol-5(2H)-ylidene]ethyl phosphate + 2 H2O + H(+) [RHEA:26297]
Other members. Genes: thiD (HKD42_09275, A0A848QT08)
